Sulfur metabolism in Sulfurimonas gotlandica GD1
Subsystem of EMBL GEMs Sulfurimonas gotlandica GD1, a genome-scale metabolic model of Sulfurimonas gotlandica GD1. It holds 3 reactions and 2 genes.
The model file names no subsystems; reactions are grouped by the subsystem or pathway that their identifiers have in BiGG, VMH, KEGG or MetaCyc, so a group may be only a fragment of its pathway.

1. Adenosine 5'-phosphosulfate reductase; (APSR), EC 1.8.4.10
   Adenosine 5'-phosphosulfate + Reduced thioredoxin => AMP + 2 H+ + Sulfite + Oxidized thioredoxin  (cytosol)
   Genes: WP_008339777.1

2. FMNH2 dependent monooxygenase (FDMOtau)
   Reduced FMN + O2 + Taurine => Aminoacetaldehyde + FMN + H+ + H2O + Sulfite  (cytosol)

3. Aminoacetaldehyde oxidation (ALDD31)
   Aminoacetaldehyde + H2O + NAD+ => Glycine + 2 H+ + NADH  (cytosol)
   Genes: WP_081444071.1